Pyruvate fermentation in Veillonella denticariosi JCM 15641

Class: Fermentation. Proteins placed by automatic annotation (unreviewed entries).

Sub-pathway: formate from pyruvate
Step 1 of 1: formate C-acetyltransferase (EC 2.3.1.54). Genes: pflB (VEHSUH05_01200, A0A2S7ZCQ3)
  formate + acetyl-CoA = pyruvate + CoA [RHEA:11844]
